Cobalamine/B12 biosynthesis in Actinacidiphila bryophytorum DS3

Genome GCF_024927965.1 (Actinomycetota); 17 of 24 orthologous groups present.

- CysG, Uroporphyrinogen-III C-methyltransferase (COG0007; EC 2.1.1.107): NYE86_RS12015 (WP_259438781.1, 412 aa), NYE86_RS32365 (WP_259443082.1, 525 aa)
  uroporphyrinogen III + 2 S-adenosyl-L-methionine = precorrin-2 + 2 S-adenosyl-L-homocysteine + H(+)
- CobF, Precorrin-2 methylase (COG2243; EC 2.1.1.130): NYE86_RS10235 (WP_259438502.1, 242 aa), NYE86_RS16460 (WP_259442852.1, 260 aa)
  precorrin-2 + S-adenosyl-L-methionine = precorrin-3A + S-adenosyl-L-homocysteine + H(+)
- CobJ, Precorrin-3B methylase (COG1010; EC 2.1.1.131): NYE86_RS10220 (WP_259438500.1, 760 aa)
  precorrin-3B + S-adenosyl-L-methionine = precorrin-4 + S-adenosyl-L-homocysteine + 3 H(+)
- CobM, Precorrin-4 methylase (COG2875; EC 2.1.1.133;EC 2.1.1.271): NYE86_RS10230 (WP_259438501.1, 266 aa)
  precorrin-4 + S-adenosyl-L-methionine = precorrin-5 + S-adenosyl-L-homocysteine; Co-precorrin-4 + S-adenosyl-L-methionine = Co-precorrin-5A + S-adenosyl-L-homocysteine + H(+)
- CobK, Precorrin-6x reductase (COG2099; EC 1.3.1.54): NYE86_RS16465 (WP_259439477.1, 244 aa)
  precorrin-6B + NADP(+) = precorrin-6A + NADPH + 2 H(+)
- CobL, Precorrin-6B methylase 1 (COG2241; EC 2.1.1.132): NYE86_RS10225 (WP_259442766.1, 411 aa), NYE86_RS12005 (WP_259438779.1, 416 aa)
  precorrin-6B + 2 S-adenosyl-L-methionine = precorrin-8X + 2 S-adenosyl-L-homocysteine + CO2 + 3 H(+)
- CobL, Precorrin-6B methylase 2 (COG2242; EC 2.1.1.132): NYE86_RS10225 (WP_259442766.1, 411 aa), NYE86_RS12005 (WP_259438779.1, 416 aa), NYE86_RS35570 (WP_259442565.1, 307 aa)
  precorrin-6B + 2 S-adenosyl-L-methionine = precorrin-8X + 2 S-adenosyl-L-homocysteine + CO2 + 3 H(+)
- CobH, Precorrin-8X methylmutase CbiC/CobH (COG2082; EC 5.4.99.61): NYE86_RS10215 (WP_259438499.1, 199 aa)
  precorrin-8X + 3 H(+) = hydrogenobyrinate
- CobB, Cobyrinic acid a,c-diamide synthase (COG1797; EC 6.3.5.9;EC6.3.5.11): NYE86_RS10240 (WP_259438503.1, 555 aa)
  hydrogenobyrinate + 2 L-glutamine + 2 ATP + 2 H2O = hydrogenobyrinate a,c-diamide + 2 L-glutamate + 2 ADP + 2 phosphate + 2 H(+); cob(II)yrinate + 2 L-glutamine + 2 ATP + 2 H2O = cob(II)yrinate a,c diamide + 2 L-glutamate + 2 ADP + 2 phosphate + 2 H(+)
- CobN, Cobalamin biosynthesis protein CobN, Mg-chelatase (COG1429; EC 6.6.1.2): NYE86_RS10255 (WP_259438506.1, 1223 aa)
  hydrogenobyrinate a,c-diamide + Co(2+) + ATP + H2O = cob(II)yrinate a,c diamide + ADP + phosphate + 5 H(+)
- BtuR, ATP:corrinoid adenosyltransferase (COG2109; EC 2.5.1.17): NYE86_RS10245 (WP_259438504.1, 198 aa)
  (1) 2 cob(II)alamin + reduced [electron-transfer flavoprotein] + 2 ATP = 2 adenosylcob(III)alamin + 2 triphosphate + oxidized [electron-transfer flavoprotein] + 3 H(+). (2) 2 cob(II)yrinate a,c diamide + reduced [electron-transfer flavoprotein] + 2 ATP = 2 adenosylcob(III)yrinate a,c-diamide + 2 triphosphate + oxidized [electron-transfer flavoprotein] + 3 H(+)
- PduO, Cob(II)alamin adenosyltransferase (COG2096; EC 2.5.1.17): NYE86_RS27830 (WP_259441363.1, 190 aa)
  (1) 2 cob(II)alamin + reduced [electron-transfer flavoprotein] + 2 ATP = 2 adenosylcob(III)alamin + 2 triphosphate + oxidized [electron-transfer flavoprotein] + 3 H(+). (2) 2 cob(II)yrinate a,c diamide + reduced [electron-transfer flavoprotein] + 2 ATP = 2 adenosylcob(III)yrinate a,c-diamide + 2 triphosphate + oxidized [electron-transfer flavoprotein] + 3 H(+)
- CobQ, Cobyric acid synthase (COG1492; EC 6.3.5.10): NYE86_RS10260 (WP_259442767.1, 491 aa)
  adenosylcob(III)yrinate a,c-diamide + 4 L-glutamine + 4 ATP + 4 H2O = adenosylcob(III)yrate + 4 L-glutamate + 4 ADP + 4 phosphate + 4 H(+)
- CobU, Adenosyl cobinamide kinase/adenosyl cobinamide phosphate guanylyltransferase (COG2087; EC 2.7.7.62;EC 2.7.1.156): NYE86_RS09050 (WP_259438312.1, 400 aa)
  adenosylcob(III)inamide phosphate + GTP + H(+) = adenosylcob(III)inamide-GDP + diphosphate; (1) adenosylcob(III)inamide + GTP = adenosylcob(III)inamide phosphate + GDP + H(+). (2) adenosylcob(III)inamide + ATP = adenosylcob(III)inamide phosphate + ADP + H(+)
- SirB, Sirohydrochlorin ferrochelatase (COG2138; EC 4.99.1.3): NYE86_RS10210 (WP_259438498.1, 305 aa), NYE86_RS13970 (WP_205047265.1, 296 aa), NYE86_RS25030 (WP_259442972.1, 250 aa)
  (1) Co-sirohydrochlorin + 2 H(+) = sirohydrochlorin + Co(2+). (2) Co-precorrin-2 + 3 H(+) = precorrin-2 + Co(2+)
- CbiG, Cobalt-precorrin 5A hydrolase (COG2073; EC 3.7.1.12): NYE86_RS10220 (WP_259438500.1, 760 aa)
  Co-precorrin-5A + H2O = Co-precorrin-5B + acetaldehyde + H(+)
- CobT, NaMN:DMB phosphoribosyltransferase (COG2038; EC 2.4.2.21): NYE86_RS09045 (WP_259438311.1, 360 aa), NYE86_RS12010 (WP_259438780.1, 1149 aa)
  5,6-dimethylbenzimidazole + nicotinate beta-D-ribonucleotide = alpha-ribazole 5'-phosphate + nicotinate + H(+)
Not found in this genome: CobT2 (COG4547), CbiB (COG1270), CobY (COG2266), CobS (COG0368), CbiK (COG4822), CbiD (COG1903), CbiZ (COG1865)
